AGORA2 Prevotella buccalis DNF00985: Histidine metabolism
Organism: Prevotella buccalis DNF00985
4 reactions and 4 genes.
Reactions are grouped by the subsystem they have in other AGORA2 strains.

1. Histidase (HISD), EC 4.3.1.3
   L-histidine → Ammonium + Urocanate  (cytoplasm)
   Genes: HMPREF2140_RS07145

2. Urocanase (URCN), EC 4.2.1.49
   H2O + Urocanate → 4-Imidazolone-5-propanoate  (cytoplasm)
   Genes: HMPREF2140_RS07150

3. Imidazolonepropionase (IZPN), EC 3.5.2.7
   4-Imidazolone-5-propanoate + H2O → N-Formimidoyl-L-glutamate + H+  (cytoplasm)
   Genes: HMPREF2140_RS07140

4. Histidinol-phosphate aminotransferase (EC 2.6.1.9) (HSTPTr)
   2-Oxoglutarate + L-Histidinol phosphate ⇌ L-glutamate + 3-(Imidazol-4-yl)-2-oxopropyl phosphate  (cytoplasm)
   Genes: HMPREF2140_RS04450 and unknown gene